Protoporphyrin-IX biosynthesis in Colwellia psychrerythraea 34H

Class: Porphyrin-containing compound metabolism. Proteins placed by automatic annotation (unreviewed entries).

Sub-pathway: coproporphyrinogen-III from 5-aminolevulinate
Step 1 of 4: porphobilinogen synthase (EC 4.2.1.24). Genes: hemB (CPS_0169, Q48AH6)
  2 5-aminolevulinate = porphobilinogen + 2 H2O + H(+) [RHEA:24064]
Step 3 of 4: uroporphyrinogen-III synthase (EC 4.2.1.75). Genes: hemD (CPS_0073, Q48AW9)
  hydroxymethylbilane = uroporphyrinogen III + H2O [RHEA:18965]

Sub-pathway: protoporphyrinogen-IX from coproporphyrinogen-III (AdoMet route)
Step 1 of 1: coproporphyrinogen dehydrogenase (EC 1.3.98.3). Genes: hemN (CPS_4823, Q47UR0)
  coproporphyrinogen III + 2 S-adenosyl-L-methionine = protoporphyrinogen IX + 2 5'-deoxyadenosine + 2 L-methionine + 2 CO2 [RHEA:15425]

Sub-pathway: protoporphyrinogen-IX from coproporphyrinogen-III (O2 route)
Step 1 of 1: coproporphyrinogen oxidase (EC 1.3.3.3). Genes: hemF (CPS_3996, Q47X16)
  coproporphyrinogen III + O2 + 2 H(+) = protoporphyrinogen IX + 2 CO2 + 2 H2O [RHEA:18257]

Sub-pathway: protoporphyrin-IX from protoporphyrinogen-IX
Step 1 of 1. Genes: CPS_4625 (Q47VA0)
  protoporphyrinogen IX + 3 A = protoporphyrin IX + 3 AH2 [RHEA:62000]
